Glycolysis in Neolewinella aurantiaca

Class: Carbohydrate degradation. Proteins placed by automatic annotation (unreviewed entries).

Sub-pathway: D-glyceraldehyde 3-phosphate and glycerone phosphate from D-glucose
Step 2 of 4: glucose-6-phosphate isomerase (EC 5.3.1.9). Genes: pgi (FUA23_00405, A0A5C7FK28)
  alpha-D-glucose 6-phosphate = beta-D-fructose 6-phosphate [RHEA:11816]
Step 3 of 4: 6-phosphofructokinase (EC 2.7.1.11). Genes: pfkA (FUA23_02350, A0A5C7FX53)
  beta-D-fructose 6-phosphate + ATP = beta-D-fructose 1,6-bisphosphate + ADP + H(+) [RHEA:16109]
Step 4 of 4: fructose-bisphosphate aldolase (EC 4.1.2.13). Genes: fbaA (FUA23_00615, A0A5C7FY21)
  beta-D-fructose 1,6-bisphosphate = D-glyceraldehyde 3-phosphate + dihydroxyacetone phosphate [RHEA:14729]

Sub-pathway: D-glyceraldehyde 3-phosphate from glycerone phosphate
Step 1 of 1: triose-phosphate isomerase (EC 5.3.1.1). Genes: tpiA (FUA23_01200, A0A5C7G1N8)
  D-glyceraldehyde 3-phosphate = dihydroxyacetone phosphate [RHEA:18585]

Sub-pathway: pyruvate from D-glyceraldehyde 3-phosphate
Step 2 of 5: phosphoglycerate kinase (EC 2.7.2.3). Genes: pgk (FUA23_12625, A0A5C7FD48)
  (2R)-3-phosphoglycerate + ATP = (2R)-3-phospho-glyceroyl phosphate + ADP [RHEA:14801]
Step 3 of 5: phosphoglycerate mutase (2,3-diphosphoglycerate-dependent) (EC 5.4.2.11); phosphoglycerate mutase (2,3-diphosphoglycerate-independent) (EC 5.4.2.12). Genes: gpmI (FUA23_04070, A0A5C7G046)
  (2R)-2-phosphoglycerate = (2R)-3-phosphoglycerate [RHEA:15901]
Step 4 of 5: phosphopyruvate hydratase (EC 4.2.1.11). Genes: eno (FUA23_15500, A0A5C7FF53)
  (2R)-2-phosphoglycerate = phosphoenolpyruvate + H2O [RHEA:10164]
Step 5 of 5: pyruvate kinase (EC 2.7.1.40). Genes: pyk (FUA23_14415, A0A5C7FC38)
  pyruvate + ATP = phosphoenolpyruvate + ADP + H(+) [RHEA:18157]
